Organism: Helicoverpa zea. Proteins placed by automatic annotation (unreviewed entries).

Member: triose-phosphate isomerase (EC 5.3.1.1). Genes: L7QN42
  D-glyceraldehyde 3-phosphate = dihydroxyacetone phosphate [RHEA:18585]

Pathway: gluconeogenesis (carbohydrate biosynthesis) in Helicoverpa zea.
